Lipopolysaccharide Biosynthesis / Recycling in Opitutus terrae PB90 1
Subsystem of EMBL GEMs Opitutus terrae PB90 1, a genome-scale metabolic model of Opitutus terrae PB90 1. It holds 79 reactions and 38 genes.
The model file names no subsystems; reactions are grouped by the subsystem or pathway that their identifiers have in BiGG, VMH, KEGG or MetaCyc, so a group may be only a fragment of its pathway.

1. 3-deoxy -D-manno-octulosonic -acid 8-phosphate synthase (KDOPS), EC 2.5.1.55
   D-Arabinose 5-phosphate + H2O + Phosphoenolpyruvate -> 3-Deoxy-D-manno-octulosonate 8-phosphate + Phosphate  (cytosol)
   Genes: WP_012372880.1

2. 3-deoxy-manno-octulosonate-8-phosphatase (KDOPP), EC 3.1.3.45
   H2O + 3-Deoxy-D-manno-octulosonate 8-phosphate -> 3-Deoxy-D-manno-2-octulosonate + Phosphate  (cytosol)
   Genes: WP_012377006.1

3. 3-deoxy-manno-octulosonate cytidylyltransferase (KDOCT2), EC 2.7.7.38
   CTP + 3-Deoxy-D-manno-2-octulosonate -> CMP-3-deoxy-D-manno-octulosonate + Diphosphate  (cytosol)
   Genes: WP_012374733.1

4. 3-deoxy-D-manno-octulosonic acid transferase (MOAT), EC 2.4.99.12
   CMP-3-deoxy-D-manno-octulosonate + 2,3,2'3'-Tetrakis(beta-hydroxymyristoyl)-D-glucosaminyl-1,6-beta-D-glucosamine 1,4'-bisphosphate -> CMP + H+ + KDO-lipid IV(A)  (cytosol)
   Genes: WP_012375350.1

5. 3-deoxy-D-manno-octulosonic acid transferase (MOAT2), EC 2.4.99.13
   CMP-3-deoxy-D-manno-octulosonate + KDO-lipid IV(A) -> CMP + H+ + KDO(2)-lipid IV(A)  (cytosol)
   Genes: WP_012375350.1

6. Endotoxin Synthesis (lauroyl transferase) (EDTXS1), EC 2.3.1.241
   Dodecanoyl-ACP (n-C12:0ACP) + KDO(2)-lipid IV(A) -> Acyl carrier protein + KDO(2)-lipid IV(A) with laurate  (cytosol)
   Genes: WP_012375542.1

7. UDP-N-acetylglucosamine acyltransferase (UAGAAT), EC 2.3.1.129
   (R)-3-Hydroxytetradecanoyl-[acyl-carrier protein] + UDP-N-acetyl-D-glucosamine <-> Acyl carrier protein + UDP-3-O-(3-hydroxytetradecanoyl)-N-acetylglucosamine  (cytosol)
   Genes: WP_012375394.1 or WP_044892868.1 or (WP_012376592.1 and WP_044892868.1)

8. UDP-2-N-acetylglucose-2,3-diamine acyltransferase (UAGAATN)
   (R)-3-Hydroxytetradecanoyl-[acyl-carrier protein] + UDP-2-N-acetylglucose-2,3-diamine <-> Acyl carrier protein + H+ + UDP-3-N-(3-hydroxytetradecanoyl)-2-N-acetylglucosediamine  (cytosol)
   Genes: WP_012375394.1 or WP_044892868.1

9. UDP-3-N-2-N-acetylglucosediamine deacetylase (UHGADAN)
   H2O + UDP-3-N-(3-hydroxytetradecanoyl)-2-N-acetylglucosediamine -> Acetate + UDP-3-N-(3-hydroxytetradecanoyl)-glucose-2,3-diamine  (cytosol)

10. UDP-3-N-(3-hydroxymyristoyl)glucosediamine 2-N-acyltransferase (U23GAATN)
   (R)-3-Hydroxytetradecanoyl-[acyl-carrier protein] + UDP-3-N-(3-hydroxytetradecanoyl)-glucose-2,3-diamine -> Acyl carrier protein + H+ + UDP-2,3-bis(3-hydroxytetradecanoyl)glucosediamine  (cytosol)
   Genes: WP_012375155.1

11. Lipid A disaccaride synthase (glucosediaminyl) (LPADSSN)
   2,3-Bis(3-hydroxytetradecanoyl)-beta-D-glucosediamine 1-phosphate + UDP-2,3-bis(3-hydroxytetradecanoyl)glucosediamine -> H+ + UDP + Lipid A Disaccharide (glucosediaminyl)  (cytosol)
   Genes: WP_012374907.1

12. Tetraacyldisaccharide 4'kinase (glucosediaminyl) (TDSKN)
   ATP + Lipid A Disaccharide (glucosediaminyl) -> ADP + H+ + 2,3,2'3'-Tetrakis(beta-hydroxymyristoyl)-D-glucosaminyl-1,6-beta-D-glucosediaminyl 1,4'-bisphosphate  (cytosol)
   Genes: WP_012375811.1

13. 3-deoxy-D-manno-octulosonic acid transferase (glucosediaminyl) (MOATN)
   CMP-3-deoxy-D-manno-octulosonate + 2,3,2'3'-Tetrakis(beta-hydroxymyristoyl)-D-glucosaminyl-1,6-beta-D-glucosediaminyl 1,4'-bisphosphate -> CMP + H+ + KDO-lipid IV(A) (glucosediaminyl)  (cytosol)
   Genes: WP_012375350.1

14. 3-deoxy-D-manno-octulosonic acid transferase (glucosediaminyl) (MOAT2N)
   CMP-3-deoxy-D-manno-octulosonate + KDO-lipid IV(A) (glucosediaminyl) -> CMP + H+ + KDO(2)-lipid IV(A) (glucosediaminyl)  (cytosol)
   Genes: WP_012375350.1

15. Endotoxin Synthesis (lauroyl transferase) (glucosediaminyl) (EDTXS1N)
   Dodecanoyl-ACP (n-C12:0ACP) + KDO(2)-lipid IV(A) (glucosediaminyl) -> Acyl carrier protein + KDO(2)-lipid IV(A) with laurate (glucosediaminyl)  (cytosol)

16. Endotoxin Synthesis (myristoyl transferase) (glucosediaminyl) (EDTXS2N)
   Myristoyl-ACP (n-C14:0ACP) + KDO(2)-lipid IV(A) with laurate (glucosediaminyl) -> Acyl carrier protein + KDO(2)-lipid (A) (glucosediaminyl)  (cytosol)

17. Heptosyltransferase I (LPS core synthesis) (glucosediaminyl) (HEPT1N)
   ADP-L-glycero-D-manno-heptose + KDO(2)-lipid (A) (glucosediaminyl) -> ADP + H+ + Heptosyl-kdo2-lipidA (glucosediaminyl)  (cytosol)
   Genes: WP_012375544.1

18. Heptosyltransferase II (LPS core synthesis) (glucosediaminyl) (HEPT2N)
   ADP-L-glycero-D-manno-heptose + Heptosyl-kdo2-lipidA (glucosediaminyl) -> ADP + H+ + Heptosyl-heptosyl-kdo2-lipidA (glucosediaminyl)  (cytosol)
   Genes: WP_012375541.1

19. Glucosyltransferase (LPS core synthesis) (glucosediamine) (glucosyl-(1->4Hep1)-heptosyl-(1->3)-heptosyl-(1->5)-kdo2-lipidA) (GLCTR4N)
   UDPglucose + Heptosyl-heptosyl-kdo2-lipidA (glucosediaminyl) -> H+ + UDP + Glucosyl-heptosyl-heptosyl-kdo2-lipidA (glucosediamine)  (cytosol)
   Genes: WP_012375565.1

20. Heptosyltransferase (LPS core synthesis) (glucosediamine) (heptosyl-(1->3Hep2)-glucosyl-(1->4Hep1)-heptosyl-(1->3)-heptosyl-(1->5)-kdo2-lipidA) (HEPT5N)
   ADP-L-glycero-D-manno-heptose + Glucosyl-heptosyl-heptosyl-kdo2-lipidA (glucosediamine) -> ADP + H+ + Heptosyl-glucosyl-heptosyl-heptosyl-kdo2-lipidA (glucosediamine)  (cytosol)

21. Geobacter metallireucens modelified lipid A transport via ABC system (periplasm) (GM2LIPAabcpp)
   ATP [cytosol] + H2O [cytosol] + Heptosyl-glucosyl-heptosyl-heptosyl-kdo2-lipidA (glucosediamine) [cytosol] -> ADP [cytosol] + H+ [cytosol] + Phosphate [cytosol] + Heptosyl-glucosyl-heptosyl-heptosyl-kdo2-lipidA (glucosediamine) [periplasm]
   Genes: WP_012374342.1

22. 4-amino-4-deoxy-L-arabinotransferase (LPS lipid A modification, periplasmic face of membrane)) (LA4NTGM2pp)
   Undecaprenyl phosphate-4-amino-4-deoxy-L-arabinose + Heptosyl-glucosyl-heptosyl-heptosyl-kdo2-lipidA (glucosediamine) -> Undecaprenyl phosphate + 4-Amino-4-deoxy-L-arabinose modified core oligosaccharide lipid A (G. metallireducens, variant 2)  (periplasm)
   Genes: WP_012374232.1

23. G. metallireducens core lipid A transport via ABC system (periplasm to extracellular) (GM2LIPAabctex)
   ATP [cytosol] + H2O [cytosol] + 4-Amino-4-deoxy-L-arabinose modified core oligosaccharide lipid A (G. metallireducens, variant 2) [periplasm] -> ADP [cytosol] + H+ [cytosol] + Phosphate [cytosol] + 4-Amino-4-deoxy-L-arabinose modified core oligosaccharide lipid A (G. metallireducens, variant 2) [extracellular space]

24. Undecaprenyl phosphate transport (cytoplasm to periplasm) (UDCPPtppi)
   Undecaprenyl phosphate [periplasm] -> Undecaprenyl phosphate [cytosol]

25. Undecaprenyl phosphate-L-Ara4FN transferase (UPLA4FNT)
   Undecaprenyl phosphate + Uridine 5''-diphospho-{beta}-4-deoxy-4-formamido-L-arabinose -> Undecaprenyl phosphate-4-amino-4-formyl-L-arabinose + UDP  (cytosol)
   Genes: WP_012374234.1 or WP_012376322.1 or WP_012376801.1

26. Undecaprenyl phosphate-L-Ara4FN formylase (UPLA4FNF)
   H2O + Undecaprenyl phosphate-4-amino-4-formyl-L-arabinose -> Formate + Undecaprenyl phosphate-4-amino-4-deoxy-L-arabinose  (cytosol)
   Genes: WP_012374239.1

27. Transport (cytoplasm to periplasm) (ULA4Ntppi)
   Undecaprenyl phosphate-4-amino-4-deoxy-L-arabinose [cytosol] -> Undecaprenyl phosphate-4-amino-4-deoxy-L-arabinose [periplasm]

28. 4-amino-4-deoxy-L-arabinotransferase (LPS lipid A modification, periplasmic face of membrane)) (LA4NTGM1pp)
   Undecaprenyl phosphate-4-amino-4-deoxy-L-arabinose + Heptosyl-glucosyl-heptosyl-heptosyl-kdo2-lipidA -> Undecaprenyl phosphate + 4-Amino-4-deoxy-L-arabinose modified core oligosaccharide lipid A (G. metallireducens, variant 1)  (periplasm)
   Genes: WP_012374232.1

29. G. metallireducens core lipid A transport via ABC system (periplasm to extracellular) (GM1LIPAabctex)
   ATP [cytosol] + H2O [cytosol] + 4-Amino-4-deoxy-L-arabinose modified core oligosaccharide lipid A (G. metallireducens, variant 1) [periplasm] -> ADP [cytosol] + H+ [cytosol] + Phosphate [cytosol] + 4-Amino-4-deoxy-L-arabinose modified core oligosaccharide lipid A (G. metallireducens, variant 1) [extracellular space]

30. UDP-N-2,N-3-di-(3-hydroxyacyl)glucosediamine pyrophosphatase (USHDN)
   H2O + UDP-2,3-bis(3-hydroxytetradecanoyl)glucosediamine -> 2 H+ + UMP + 2,3-Bis(3-hydroxytetradecanoyl)-beta-D-glucosediamine 1-phosphate  (cytosol)
   Genes: WP_012375355.1

31. UDP-3-O-acetylglucosamine deacetylase (UHGADA), EC 3.5.1.108
   H2O + UDP-3-O-(3-hydroxytetradecanoyl)-N-acetylglucosamine -> Acetate + UDP-3-O-(3-hydroxytetradecanoyl)-D-glucosamine  (cytosol)
   Genes: WP_012375393.1

32. UDP-3-O-(3-hydroxymyristoyl)glucosamine acyltransferase (U23GAAT), EC 2.3.1.191
   (R)-3-Hydroxytetradecanoyl-[acyl-carrier protein] + UDP-3-O-(3-hydroxytetradecanoyl)-D-glucosamine -> Acyl carrier protein + H+ + UDP-2,3-bis(3-hydroxytetradecanoyl)glucosamine  (cytosol)
   Genes: WP_012375155.1

33. Lipid A disaccaride synthase (LPADSS), EC 2.4.1.182
   2,3-Bis(3-hydroxytetradecanoyl)-beta-D-glucosaminyl 1-phosphate + UDP-2,3-bis(3-hydroxytetradecanoyl)glucosamine -> H+ + Lipid A Disaccharide + UDP  (cytosol)
   Genes: WP_012374907.1

34. Tetraacyldisaccharide 4'kinase (TDSK), EC 2.7.1.130
   ATP + Lipid A Disaccharide -> ADP + H+ + 2,3,2'3'-Tetrakis(beta-hydroxymyristoyl)-D-glucosaminyl-1,6-beta-D-glucosamine 1,4'-bisphosphate  (cytosol)
   Genes: WP_012375811.1

35. UDP-sugar hydrolase (USHD), EC 3.6.1.54
   H2O + UDP-2,3-bis(3-hydroxytetradecanoyl)glucosamine -> 2 H+ + 2,3-Bis(3-hydroxytetradecanoyl)-beta-D-glucosaminyl 1-phosphate + UMP  (cytosol)
   Genes: WP_012375355.1

36. Endotoxin Synthesis (myristoyl transferase) (EDTXS2), EC 2.3.1.243
   KDO(2)-lipid IV(A) with laurate + Myristoyl-ACP (n-C14:0ACP) -> Acyl carrier protein + KDO(2)-lipid (A)  (cytosol)

37. Heptosyltransferase I (LPS core synthesis) (HEPT1), EC 2.4
   ADP-L-glycero-D-manno-heptose + KDO(2)-lipid (A) -> ADP + H+ + Heptosyl-kdo2-lipidA  (cytosol)
   Genes: WP_012375544.1 or WP_012375545.1

38. Heptosyltransferase II (LPS core synthesis) (HEPT2), EC 2
   ADP-L-glycero-D-manno-heptose + Heptosyl-kdo2-lipidA -> ADP + H+ + Heptosyl-heptosyl-kdo2-lipidA  (cytosol)
   Genes: WP_012375541.1

39. Glucosyltransferase (LPS core synthesis) (glucosyl-(1->4Hep1)-heptosyl-(1->3)-heptosyl-(1->5)-kdo2-lipidA) (GLCTR4)
   Heptosyl-heptosyl-kdo2-lipidA + UDPglucose -> H+ + UDP + Glucosyl-heptosyl-heptosyl-kdo2-lipidA  (cytosol)
   Genes: WP_012375565.1

40. Heptosyltransferase (LPS core synthesis) (heptosyl-(1->3Hep2)-glucosyl-(1->4Hep1)-heptosyl-(1->3)-heptosyl-(1->5)-kdo2-lipidA) (HEPT5)
   ADP-L-glycero-D-manno-heptose + Glucosyl-heptosyl-heptosyl-kdo2-lipidA -> ADP + H+ + Heptosyl-glucosyl-heptosyl-heptosyl-kdo2-lipidA  (cytosol)

41. Geobacter metallireucens modelified lipid A transport via ABC system (periplasm) (GM1LIPAabcpp)
   ATP [cytosol] + H2O [cytosol] + Heptosyl-glucosyl-heptosyl-heptosyl-kdo2-lipidA [cytosol] -> ADP [cytosol] + H+ [cytosol] + Phosphate [cytosol] + Heptosyl-glucosyl-heptosyl-heptosyl-kdo2-lipidA [periplasm]
   Genes: WP_012374342.1

42. LPS heptose kinase I (LPS core synthesis) (HEPK1)
   ATP + Heptosyl-heptosyl-kdo2-lipidA -> ADP + H+ + Phospho-heptosyl-heptosyl-kdo2-lipidA  (cytosol)

43. Heptosyltransferase III (LPS core synthesis) (HEPT3)
   ADP-L-glycero-D-manno-heptose + Phospho-heptosyl-heptosyl-kdo2-lipidA -> ADP + H+ + Heptosyl-phospho-heptosyl-heptosyl-kdo2-lipidA  (cytosol)
   Genes: WP_012375540.1 or WP_012376752.1

44. LPS heptose kinase II (LPS core synthesis) (HEPK2)
   ATP + Heptosyl-phospho-heptosyl-heptosyl-kdo2-lipidA -> ADP + H+ + Phospho-heptosyl-phospho-heptosyl-heptosyl-kdo2-lipidA  (cytosol)

45. 3-deoxy-D-manno-octulosonic acid transferase III (LPS core biosynthesis) (MOAT3C)
   CMP-3-deoxy-D-manno-octulosonate + Phospho-heptosyl-phospho-heptosyl-heptosyl-kdo2-lipidA -> CMP + H+ + Kdo-phospho-heptosyl-phospho-heptosyl-heptosyl-kdo2-lipidA  (cytosol)

46. Rhamnosyltransferase I (LPS core biosynthesis) (RHAT1)
   DTDP-L-rhamnose + Kdo-phospho-heptosyl-phospho-heptosyl-heptosyl-kdo2-lipidA -> DTDP + H+ + Inner core oligosaccharide lipid A (E coli)  (cytosol)

47. Glucosyltransferase I (LPS core synthesis) (GLCTR1)
   Inner core oligosaccharide lipid A (E coli) + UDPglucose -> Glucosyl-inner core oligosaccharide lipid A + H+ + UDP  (cytosol)

48. Galactosyltransferase I (LPS core synthesis) (GALT1)
   Glucosyl-inner core oligosaccharide lipid A + UDPglucose -> Galactosyl-glucosyl-inner core oligosaccharide lipid A + H+ + UDP  (cytosol)

49. Glucosyltransferase II (LPS core synthesis) (GLCTR2)
   Galactosyl-glucosyl-inner core oligosaccharide lipid A + UDPglucose -> Glucosyl-galactosyl-glucosyl-inner core oligosaccharide lipid A + H+ + UDP  (cytosol)

50. Glucosyltransferase III (LPS core synthesis) (GLCTR3)
   Glucosyl-galactosyl-glucosyl-inner core oligosaccharide lipid A + UDPglucose -> Glucosyl-glucosyl-galactosyl-glucosyl-inner core oligosaccharide lipid A + H+ + UDP  (cytosol)
   Genes: WP_012376130.1

51. Heptosyltransferase IV (LPS core synthesis) (HEPT4), EC 2.4.1.56
   ADP-L-glycero-D-manno-heptose + Glucosyl-glucosyl-galactosyl-glucosyl-inner core oligosaccharide lipid A -> ADP + Core oligosaccharide lipid A + H+  (cytosol)

52. Core oligosaccharide lipid A transport via ABC system (periplasm) (COLIPAabcpp)
   ATP [cytosol] + Core oligosaccharide lipid A [cytosol] + H2O [cytosol] -> ADP [cytosol] + H+ [cytosol] + Phosphate [cytosol] + Core oligosaccharide lipid A [periplasm]
   Genes: WP_012374342.1

53. Core oligosaccharide lipid A transport via vector (periplasm to extracellular) (COLIPAtex)
   Core oligosaccharide lipid A [periplasm] -> Core oligosaccharide lipid A [extracellular space]

54. O16 anitgen (x4) ligase (periplasm) (O16A4Lpp)
   Core oligosaccharide lipid A + (O16 antigen)x4 undecaprenyl diphosphate -> H+ + (O16 antigen)x4 core oligosaccharide lipid A + Undecaprenyl diphosphate  (periplasm)

55. O16 antigen (x4) core oligosaccharide lipid A transport (periplasm to extracellular) (O16A4COLIPAtex)
   (O16 antigen)x4 core oligosaccharide lipid A [periplasm] -> (O16 antigen)x4 core oligosaccharide lipid A [extracellular space]

56. Lipid A transport via ABC system (periplasm) (LIPAabcpp)
   ATP [cytosol] + H2O [cytosol] + KDO(2)-lipid (A) [cytosol] -> ADP [cytosol] + H+ [cytosol] + Phosphate [cytosol] + KDO(2)-lipid (A) [periplasm]
   Genes: WP_012374342.1

57. Lipid A transport via vector (periplasm to extracellular) (LIPAtex)
   KDO(2)-lipid (A) [periplasm] -> KDO(2)-lipid (A) [extracellular space]

58. Endotoxin Synthesis (palmitoleoyl ACP) (EDTXS3)
   Cis-hexadec-9-enoyl-[acyl-carrier protein] (n-C16:1) + KDO(2)-lipid IV(A) -> Acyl carrier protein + KDO(2)-lipid IV(A) with palmitoleoyl  (cytosol)
   Genes: WP_012375542.1

59. Endotoxin Synthesis (myristoyl transferase) (EDTXS4)
   KDO(2)-lipid IV(A) with palmitoleoyl + Myristoyl-ACP (n-C14:0ACP) -> Acyl carrier protein + Cold adapted KDO(2)-lipid (A)  (cytosol)

60. Lipid (cold) A transport via ABC system (periplasm) (LIPACabcpp)
   ATP [cytosol] + H2O [cytosol] + Cold adapted KDO(2)-lipid (A) [cytosol] -> ADP [cytosol] + H+ [cytosol] + Phosphate [cytosol] + Cold adapted KDO(2)-lipid (A) [periplasm]
   Genes: WP_012374342.1

61. Cold lipid A transport via vector (periplasm to extracellular) (CLIPAtex)
   Cold adapted KDO(2)-lipid (A) [periplasm] -> Cold adapted KDO(2)-lipid (A) [extracellular space]

62. Rhamanosyl-N-acetylglucosamyl-undecaprenyl diphosphate O-acetyltransferase (LPS O16 antigen biosynthesis) (O16AT)
   Acetyl-CoA + Rhamanosyl-N-acetylglucosamyl-undecaprenyl diphosphate -> O-acetyl-rhamanosyl-N-acetylglucosamyl-undecaprenyl diphosphate + CoA  (cytosol)

63. Glucosyltransferase I (LPS O16 antigen biosynthesis) (O16GLCT1)
   O-acetyl-rhamanosyl-N-acetylglucosamyl-undecaprenyl diphosphate + UDPglucose -> Glucosyl-O-acetyl-rhamanosyl-N-acetylglucosamyl-undecaprenyl diphosphate + H+ + UDP  (cytosol)

64. Galactofuranosyltransferase (LPS O16 antigen biosynthesis) (O16GALFT)
   Glucosyl-O-acetyl-rhamanosyl-N-acetylglucosamyl-undecaprenyl diphosphate + UDP-D-galacto-1,4-furanose -> Galactofuranosyl-glucosyl-O-acetyl-rhamanosyl-N-acetylglucosamyl-undecaprenyl diphosphate + H+ + UDP  (cytosol)

65. Glucosyltransferase II (LPS O16 antigen biosynthesis) (O16GLCT2)
   Galactofuranosyl-glucosyl-O-acetyl-rhamanosyl-N-acetylglucosamyl-undecaprenyl diphosphate + UDPglucose -> H+ + O16 antigen undecaprenyl diphosphate + UDP  (cytosol)

66. O16 antigen (flippase, cytoplasm to periplasm) (O16AUNDtpp)
   O16 antigen undecaprenyl diphosphate [cytosol] -> O16 antigen undecaprenyl diphosphate [periplasm]
   Genes: WP_012376264.1

67. O16 antigen polymerase (periplasm) (O16AP1pp)
   2 O16 antigen undecaprenyl diphosphate -> H+ + (O16 antigen)x2 undecaprenyl diphosphate + Undecaprenyl diphosphate  (periplasm)

68. O16 antigen polymerase (periplasm) (O16AP2pp)
   (O16 antigen)x2 undecaprenyl diphosphate + O16 antigen undecaprenyl diphosphate -> H+ + (O16 antigen)x3 undecaprenyl diphosphate + Undecaprenyl diphosphate  (periplasm)

69. O16 antigen polymerase (periplasm) (O16AP3pp)
   (O16 antigen)x3 undecaprenyl diphosphate + O16 antigen undecaprenyl diphosphate -> H+ + (O16 antigen)x4 undecaprenyl diphosphate + Undecaprenyl diphosphate  (periplasm)

70. Sedoheptulose 7-phosphate isomerase (S7PI), EC 5.3.1.28
   Sedoheptulose 7-phosphate -> D-Glycero-D-manno-heptose 7-phosphate  (cytosol)
   Genes: WP_012373279.1 or WP_012375732.1

71. D-glycero-D-manno-heptose 7-phosphate kinase (GMHEPK)
   ATP + D-Glycero-D-manno-heptose 7-phosphate -> ADP + D-Glycero-D-manno-heptose 1,7-bisphosphate + H+  (cytosol)
   Genes: WP_012376774.1

72. D-glycero-D-manno-heptose 1,7-bisphosphate phosphatase (GMHEPPA)
   D-Glycero-D-manno-heptose 1,7-bisphosphate + H2O -> D-Glycero-D-manno-heptose 1-phosphate + Phosphate  (cytosol)
   Genes: WP_012376782.1

73. D-glycero-D-manno-hepose 1-phosphate adenyltransferase (GMHEPAT), EC 2.7.7.70
   ATP + D-Glycero-D-manno-heptose 1-phosphate + H+ -> ADP-D-glycero-D-manno-heptose + Diphosphate  (cytosol)
   Genes: WP_012376774.1

74. ADP-D-glycero-D-manno-heptose epimerase (AGMHE), EC 5.1.3.20
   ADP-D-glycero-D-manno-heptose -> ADP-L-glycero-D-manno-heptose  (cytosol)

75. UDP-N-acetylglucosamine 3-dehydrogenase, NAD-dependent (UACGAMDH)
   NAD+ + UDP-N-acetyl-D-glucosamine <-> H+ + NADH + UDP-2-acetamido-2-deoxy-alpha-D-ribo-hexopyranos-3-ulose  (cytosol)
   Genes: WP_012374906.1

76. UDP-2-acetamido-2-deoxy-alpha-D-ribo-hexopyranos-3-ulose 3-aminotransferase (UACGAMOAT)
   L-Glutamate + UDP-2-acetamido-2-deoxy-alpha-D-ribo-hexopyranos-3-ulose <-> 2-Oxoglutarate + UDP-2-N-acetylglucose-2,3-diamine  (cytosol)
   Genes: WP_012376281.1

77. UDP-4''-ketopentose:UDP-4-amino-4-deoxy-L-arabinose aminotransferase (UDPKAAT), EC 2.6.1.87
   L-Glutamate + UDP-4-keto-pyranose <-> 2-Oxoglutarate + Uridine 5''-diphospho-{beta}-4-deoxy-4-amino-L-arabinose  (cytosol)
   Genes: WP_012375706.1 or WP_012375707.1 or WP_083767849.1

78. UDP-L-Ara4N formyltransferase (ULA4NFT), EC 2.1.2.13
   10-Formyltetrahydrofolate + Uridine 5''-diphospho-{beta}-4-deoxy-4-amino-L-arabinose -> H+ + 5,6,7,8-Tetrahydrofolate + Uridine 5''-diphospho-{beta}-4-deoxy-4-formamido-L-arabinose  (cytosol)
   Genes: WP_012374235.1

79. UDP-glucuronate C-4'' decarboxylase (UDPGDC), EC 1.1.1.305
   NAD+ + UDP-D-glucuronate -> CO2 + NADH + UDP-4-keto-pyranose  (cytosol)
   Genes: WP_012374235.1 or WP_012374236.1